Organism: Tenacibaculum holothuriorum. Proteins placed by automatic annotation (unreviewed entries).

Sub-pathway: 5-aminolevulinate from L-glutamyl-tRNA(Glu)
Step 1 of 2: glutamyl-tRNA reductase (EC 1.2.1.70). Genes: hemA (WH52_05545, A0A1Y2PCQ0)
  (S)-4-amino-5-oxopentanoate + tRNA(Glu) + NADP(+) = L-glutamyl-tRNA(Glu) + NADPH + H(+) [RHEA:12344]
Step 2 of 2: glutamate-1-semialdehyde 2,1-aminomutase (EC 5.4.3.8). Genes: hemL (WH52_05530, A0A1Y2PDJ1)
  (S)-4-amino-5-oxopentanoate = 5-aminolevulinate [RHEA:14265]

Sub-pathway: coproporphyrinogen-III from 5-aminolevulinate
Step 1 of 4: porphobilinogen synthase (EC 4.2.1.24). Genes: WH52_05535 (A0A1Y2PE23)
  2 5-aminolevulinate = porphobilinogen + 2 H2O + H(+) [RHEA:24064]
Step 4 of 4: uroporphyrinogen decarboxylase (EC 4.1.1.37). Genes: hemE (WH52_05520, A0A1Y2PF01)
  uroporphyrinogen III + 4 H(+) = coproporphyrinogen III + 4 CO2 [RHEA:19865]

Sub-pathway: protoporphyrinogen-IX from coproporphyrinogen-III (AdoMet route)
Step 1 of 1: coproporphyrinogen dehydrogenase (EC 1.3.98.3). Genes: WH52_08150 (A0A1Y2PBY3)
  coproporphyrinogen III + 2 S-adenosyl-L-methionine = protoporphyrinogen IX + 2 5'-deoxyadenosine + 2 L-methionine + 2 CO2 [RHEA:15425]

Sub-pathway: protoporphyrin-IX from protoporphyrinogen-IX
Step 1 of 1. Genes: WH52_05565 (A0A1Y2PEI3)
  protoporphyrinogen IX + 3 A = protoporphyrin IX + 3 AH2 [RHEA:62000]

Pathway: protoporphyrin-IX biosynthesis (porphyrin-containing compound metabolism) in Tenacibaculum holothuriorum.
